EMBL GEMs Thermotoga profunda AZM34c06: Membrane Lipid Metabolism
Organism: Thermotoga profunda AZM34c06
39 reactions and 9 genes.
The model file names no subsystems; reactions are grouped by the subsystem or pathway that their identifiers have in BiGG, VMH, KEGG or MetaCyc, so a group may be only a fragment of its pathway.

1. Acyl-CoA dehydrogenase (hexanoyl-CoA) (ACOAD2f), EC 1.3.99.3
   FAD + Hexanoyl-CoA (n-C6:0CoA) <-> FADH2 + Trans-Hex-2-enoyl-CoA  (cytosol)

2. 3-hydroxyacyl-CoA dehydratase (3-hydroxyhexanoyl-CoA) (ECOAH2), EC 4.2.1.74
   (S)-3-Hydroxyhexanoyl-CoA <-> H2O + Trans-Hex-2-enoyl-CoA  (cytosol)

3. Acyl-CoA dehydrogenase (octanoyl-CoA) (ACOAD3f), EC 1.3.99.3
   FAD + Octanoyl-CoA (n-C8:0CoA) <-> FADH2 + Trans-Oct-2-enoyl-CoA  (cytosol)

4. 3-hydroxyacyl-CoA dehydratase (3-hydroxyoctanoyl-CoA) (ECOAH3), EC 4.2.1.74
   (S)-3-Hydroxyoctanoyl-CoA <-> H2O + Trans-Oct-2-enoyl-CoA  (cytosol)

5. Acyl-CoA dehydrogenase (dodecanoyl-CoA) (ACOAD5f), EC 1.3.99.3
   Dodecanoyl-CoA (n-C12:0CoA) + FAD -> Trans-Dodec-2-enoyl-CoA + FADH2  (cytosol)

6. 3-hydroxyacyl-CoA dehydratase (3-hydroxydodecanoyl-CoA) (ECOAH5), EC 4.2.1.74
   (S)-3-Hydroxydodecanoyl-CoA <-> Trans-Dodec-2-enoyl-CoA + H2O  (cytosol)

7. 3-cis-2-trans-enoyl-CoA isomerase (CTECOAI6), EC 5.3.3.8
   Tetradecenoyl-CoA (n-C14:1CoA) <-> Trans-Tetradec-2-enoyl-CoA  (cytosol)
   Genes: WP_082026097.1

8. 3-hydroxyacyl-CoA dehydratase (3-hydroxytetradecanoyl-CoA) (ECOAH6), EC 4.2.1.74
   (S)-3-Hydroxytetradecanoyl-CoA <-> H2O + Trans-Tetradec-2-enoyl-CoA  (cytosol)

9. 3-cis-2-trans-enoyl-CoA isomerase (CTECOAI7), EC 5.3.3.8
   Hexadecenoyl-CoA (n-C16:1CoA) <-> Trans-Hexadec-2-enoyl-CoA  (cytosol)
   Genes: WP_082026097.1

10. Acyl-CoA dehydrogenase (hexadecanoyl-CoA) (ACOAD7f), EC 1.3.99.3
   FAD + Palmitoyl-CoA (n-C16:0CoA) <-> FADH2 + Trans-Hexadec-2-enoyl-CoA  (cytosol)

11. 3-hydroxyacyl-CoA dehydratase (3-hydroxyhexadecanoyl-CoA) (ECOAH7), EC 4.2.1.74
   (S)-3-Hydroxyhexadecanoyl-CoA <-> H2O + Trans-Hexadec-2-enoyl-CoA  (cytosol)

12. 3-cis-2-trans-enoyl-CoA isomerase (CTECOAI8), EC 5.3.3.8
   Octadecenoyl-CoA (n-C18:1CoA) <-> Trans-Octadec-2-enoyl-CoA  (cytosol)
   Genes: WP_082026097.1

13. 3-hydroxyacyl-CoA dehydratase (3-hydroxyoctadecanoyl-CoA) (ECOAH8), EC 4.2.1.134
   (S)-3-Hydroxyoctadecanoyl-CoA <-> H2O + Trans-Octadec-2-enoyl-CoA  (cytosol)

14. 3-hydroxyacyl-CoA dehydratase (3-hydroxydecanoyl-CoA) (ECOAH4), EC 4.2.1.74
   (S)-3-Hydroxydecanoyl-CoA <-> Trans-Dec-2-enoyl-CoA + H2O  (cytosol)

15. Acyl-CoA dehydrogenase (decanoyl-CoA) (ACOAD4f), EC 1.3.99.3
   Decanoyl-CoA (n-C10:0CoA) + FAD <-> Trans-Dec-2-enoyl-CoA + FADH2  (cytosol)

16. 3-hydroxyacyl-CoA dehydrogenase (3-oxohexanoyl-CoA) (HACD2i), EC 1.1.1.35
   (S)-3-Hydroxyhexanoyl-CoA + NAD+ -> 3-Oxohexanoyl-CoA + H+ + NADH  (cytosol)
   Genes: WP_082026097.1

17. Acetyl-CoA C-acyltransferase (butanoyl-CoA) (r) (ACACT2r), EC 2.3.1.9
   Acetyl-CoA + Butanoyl-CoA <-> 3-Oxohexanoyl-CoA + CoA  (cytosol)
   Genes: WP_041081035.1

18. 3-hydroxyacyl-CoA dehydrogenase (3-oxooctanoyl-CoA) (HACD3i), EC 1.1.1.35
   (S)-3-Hydroxyoctanoyl-CoA + NAD+ -> 3-Oxooctanoyl-CoA + H+ + NADH  (cytosol)
   Genes: WP_082026097.1

19. Acetyl-CoA C-acyltransferase (hexanoyl-CoA) (r) (ACACT3r), EC 2.3.1.9
   Acetyl-CoA + Hexanoyl-CoA (n-C6:0CoA) <-> 3-Oxooctanoyl-CoA + CoA  (cytosol)
   Genes: WP_041081035.1

20. 3-hydroxyacyl-CoA dehydrogenase (3-oxodecanoyl-CoA) (HACD4i), EC 1.1.1.35
   (S)-3-Hydroxydecanoyl-CoA + NAD+ -> 3-Oxodecanoyl-CoA + H+ + NADH  (cytosol)
   Genes: WP_082026097.1

21. Acetyl-CoA C-acyltransferase (octanoyl-CoA) (r) (ACACT4r), EC 2.3.1.9
   Acetyl-CoA + Octanoyl-CoA (n-C8:0CoA) <-> 3-Oxodecanoyl-CoA + CoA  (cytosol)
   Genes: WP_041081035.1

22. 3-hydroxyacyl-CoA dehydrogenase (3-oxododecanoyl-CoA) (HACD5i), EC 1.1.1.35
   (S)-3-Hydroxydodecanoyl-CoA + NAD+ -> 3-Oxododecanoyl-CoA + H+ + NADH  (cytosol)
   Genes: WP_082026097.1

23. Acetyl-CoA C-acyltransferase (decanoyl-CoA) (r) (ACACT5r), EC 2.3.1.9
   3-Oxododecanoyl-CoA + CoA -> Acetyl-CoA + Decanoyl-CoA (n-C10:0CoA)  (cytosol)
   Genes: WP_041081035.1

24. Acetyl-CoA C-acetyltransferase (ACACT1r), EC 2.3.1.9
   2 Acetyl-CoA <-> Acetoacetyl-CoA + CoA  (cytosol)
   Genes: WP_041081035.1

25. 3-hydroxyacyl-CoA dehydrogenase (acetoacetyl-CoA) (HACD1), EC 1.1.1.35
   Acetoacetyl-CoA + H+ + NADH <-> (S)-3-Hydroxybutanoyl-CoA + NAD+  (cytosol)

26. 3-hydroxyacyl-CoA dehydrogenase (acetoacetyl-CoA) (HACD1i), EC 1.1.1.35
   (S)-3-Hydroxybutanoyl-CoA + NAD+ -> Acetoacetyl-CoA + H+ + NADH  (cytosol)
   Genes: WP_082026097.1

27. Acetyl-CoA C-acyltransferase (dodecanoyl-CoA) (r) (ACACT6r), EC 2.3.1.9
   Acetyl-CoA + Dodecanoyl-CoA (n-C12:0CoA) <-> 3-Oxotetradecanoyl-CoA + CoA  (cytosol)
   Genes: WP_041081035.1

28. Acetyl-CoA C-acyltransferase (tetradecanoyl-CoA) (r) (ACACT7r), EC 2.3.1.9
   Acetyl-CoA + Tetradecanoyl-CoA (n-C14:0CoA) <-> 3-Oxohexadecanoyl-CoA + CoA  (cytosol)
   Genes: WP_041081035.1

29. Acetyl-CoA acyltransferase (hexadecanoyl-CoA), (r) (ACACT8r)
   3-Oxooctadecanoyl-CoA + CoA <-> Acetyl-CoA + Palmitoyl-CoA (n-C16:0CoA)  (cytosol)
   Genes: WP_041081035.1

30. Acetyl-CoA carboxylase (ACCOAC), EC 6.4.1.2
   Acetyl-CoA + ATP + Bicarbonate -> ADP + H+ + Malonyl-CoA + Phosphate  (cytosol)
   Genes: WP_041081077.1 and WP_041081079.1

31. Malonyl-CoA-ACP transacylase (MCOATA), EC 2.3.1.86
   Acyl carrier protein + Malonyl-CoA <-> CoA + Malonyl-[acyl-carrier protein]  (cytosol)
   Genes: WP_041083630.1

32. Beta-ketoacyl-ACP synthase (KAS14), EC 2.3.1.86
   Acetyl-ACP + H+ + Malonyl-[acyl-carrier protein] -> Acyl carrier protein + Acetoacetyl-ACP + CO2  (cytosol)
   Genes: WP_041082482.1 or WP_041083633.1

33. Acetyl-CoA ACP transacylase (ACOATA), EC 2.3.1.86
   Acyl carrier protein + Acetyl-CoA <-> Acetyl-ACP + CoA  (cytosol)
   Genes: WP_041082482.1 or WP_041083633.1 or (WP_041081941.1 and WP_041082482.1) or (WP_041082251.1 and WP_041082482.1)

34. Beta-ketoacyl-ACP synthase (2) (KAS15), EC 2.3.1.180
   Acetyl-CoA + H+ + Malonyl-[acyl-carrier protein] -> Acetoacetyl-ACP + CO2 + CoA  (cytosol)
   Genes: WP_041082482.1

35. Malonyl-ACP decarboxylase (MACPD), EC 4.1.1.87
   H+ + Malonyl-[acyl-carrier protein] -> Acetyl-ACP + CO2  (cytosol)
   Genes: WP_041082482.1

36. 3-hydroxyacyl-CoA dehydrogenase (3-oxotetradecanoyl-CoA) (HACD6i), EC 1.1.1.35
   (S)-3-Hydroxytetradecanoyl-CoA + NAD+ -> 3-Oxotetradecanoyl-CoA + H+ + NADH  (cytosol)
   Genes: WP_082026097.1

37. 3-hydroxyacyl-CoA dehydrogenase (3-oxohexadecanoyl-CoA) (HACD7i), EC 1.1.1.35
   (S)-3-Hydroxyhexadecanoyl-CoA + NAD+ -> 3-Oxohexadecanoyl-CoA + H+ + NADH  (cytosol)
   Genes: WP_082026097.1

38. 3-hydroxyacyl-CoA dehydrogenase (3-oxooctadecanoyl-CoA), peroxisomal (HACD8), EC 1.1.1.35
   3-Oxooctadecanoyl-CoA + H+ + NADH <-> (S)-3-Hydroxyoctadecanoyl-CoA + NAD+  (cytosol)

39. 3-hydroxyacyl-CoA dehydrogenase (3-oxooctadecanoyl-CoA) (HACD8i), EC 1.1.1.35
   (S)-3-Hydroxyoctadecanoyl-CoA + NAD+ -> 3-Oxooctadecanoyl-CoA + H+ + NADH  (cytosol)
   Genes: WP_082026097.1